A KEGG organism pathway
Organism: Cololabis saira (Pacific saury) (Eukaryotes > Animals > Fishes > other Teleostei)
The steps and any description are KEGG's general ones. This genome's genes are matched to them by orthology.

Genes
pop1 (133425091): ribonuclease P/MRP protein subunit POP1 [K01164; EC 3.1.26.5]
133429176: casein kinase II subunit alpha [K03097; EC 2.7.11.1]
csnk2a2b (133444642): casein kinase II subunit alpha' isoform X1 [K03097; EC 2.7.11.1]
133458675: casein kinase II subunit alpha'-like isoform X1 [K03097; EC 2.7.11.1]
133429432: casein kinase II subunit beta [K03115]
csnk2b (133461322): casein kinase II subunit beta [K03115]
eif6 (133449203): translation initiation factor 6 [K03264]
pop5 (133450907): ribonuclease P/MRP protein subunit POP5 [K03537; EC 3.1.26.5]
pop4 (133419173): ribonuclease P protein subunit POP4 [K03538; EC 3.1.26.5]
rpp30 (133419221): ribonuclease P/MRP protein subunit RPP1 [K03539; EC 3.1.26.5]
drosha (133423523): ribonuclease III [K03685; EC 3.1.26.3]
gtpbp4 (133451849): nucleolar GTP-binding protein [K06943]
riok1 (133453164): serine/threonine-protein kinase RIO1 [K07178; EC 2.7.11.1]
riok2 (133451041): serine/threonine-protein kinase RIO2 [K07179; EC 2.7.11.1]
nmd3 (133442380): 60S ribosomal export protein NMD3 [K07562]
ran (133447604): GTP-binding nuclear protein Ran [K07936]
rcl1 (133455336): RNA 3'-terminal phosphate cyclase-like protein [K11108]
nhp2 (133459256): H/ACA ribonucleoprotein complex subunit 2 [K11129]
dkc1 (133462939): H/ACA ribonucleoprotein complex subunit 4 [K11131; EC 5.4.99.-]
nob1 (133419302): RNA-binding protein NOB1 [K11883]
xrn1 (133453015): 5'-3' exoribonuclease 1 [K12618; EC 3.1.13.-]
xrn2 (133464577): 5'-3' exoribonuclease 2 [K12619; EC 3.1.13.-]
snu13b (133418979): U4/U6 small nuclear ribonucleoprotein SNU13 [K12845]
133459426: oligoribonuclease, mitochondrial-like [K13288; EC 3.1.-.-]
nxf1a (133447114): nuclear RNA export factor [K14284]
nxt2 (133447655): NTF2-related export protein 1/2 [K14285]
xpo1a (133446940): exportin-1 [K14290]
xpo1b (133463208): exportin-1 [K14290]
133453191: small nucleolar RNA U3 [K14483]
nat10 (133443751): N-acetyltransferase 10 [K14521; EC 2.3.1.-]
rpp38 (133431639): ribonucleases P/MRP protein subunit RPP38 [K14523; EC 3.1.26.5]
133421549: ribonucleases P/MRP protein subunit RPP25 [K14525; EC 3.1.26.5]
133440561: ribonucleases P/MRP protein subunit RPP25 [K14525; EC 3.1.26.5]
rpp25l (133441199): ribonucleases P/MRP protein subunit RPP25 [K14525; EC 3.1.26.5]
rpp25a (133444604): ribonucleases P/MRP protein subunit RPP25 [K14525; EC 3.1.26.5]
pop7 (133420164): ribonuclease P/MRP protein subunit RPP20 [K14527; EC 3.1.26.5]
rpp40 (133452943): ribonucleases P/MRP protein subunit RPP40 [K14530; EC 3.1.26.5]
efl1 (133456904): ribosome assembly protein 1 [K14536; EC 3.6.5.-]
gnl2 (133437143): nuclear GTP-binding protein [K14537]
gnl3 (133448803): nuclear GTP-binding protein [K14538]
gnl3l (133448987): nuclear GTP-binding protein [K14538]
lsg1 (133457822): large subunit GTPase 1 [K14539; EC 3.6.1.-]
nol6 (133450393): U3 small nucleolar RNA-associated protein 22 [K14544]
rrp7a (133421983): ribosomal RNA-processing protein 7 [K14545]
wdr43 (133462247): U3 small nucleolar RNA-associated protein 5 [K14546]
utp4 (133444481): U3 small nucleolar RNA-associated protein 4 [K14548]
utp15 (133450681): U3 small nucleolar RNA-associated protein 15 [K14549]
heatr1 (133419761): U3 small nucleolar RNA-associated protein 10 [K14550]
wdr75 (133446080): NET1-associated nuclear protein 1 (U3 small nucleolar RNA-associated protein 17) [K14552]
wdr36 (133455505): U3 small nucleolar RNA-associated protein 21 [K14554]
tbl3 (133421909): U3 small nucleolar RNA-associated protein 13 [K14555]
wdr3 (133446385): U3 small nucleolar RNA-associated protein 12 [K14556]
utp6 (133450567): U3 small nucleolar RNA-associated protein 6 [K14557]
pwp2h (133424896): periodic tryptophan protein 2 [K14558]
imp3 (133452873): U3 small nucleolar ribonucleoprotein protein IMP3 [K14560]
imp4 (133451222): U3 small nucleolar ribonucleoprotein protein IMP4 [K14561]
nop56 (133448872): nucleolar protein 56 [K14564]
nop58 (133424850): nucleolar protein 58 [K14565]
fcf1 (133461873): U3 small nucleolar RNA-associated protein 24 [K14566]
si:dkey-251i10.3 (133446155): U3 small nucleolar RNA-associated protein 14 [K14567]
emg1 (133434609): ribosomal RNA small subunit methyltransferase NEP1 [K14568; EC 2.1.1.260]
133419831: ribosome biogenesis protein BMS1 homolog [K14569]
133452025: RNA exonuclease 5-like isoform X1 [K14570; EC 3.1.-.-]
nvl (133463809): ribosome biogenesis ATPase [K14571]
mdn1 (133418590): midasin [K14572]
rbm28 (133444305): nucleolar protein 4 [K14573]
sbds (133442000): ribosome maturation protein SDO1 [K14574]
afg2a (133446743): ATPase family gene 2 protein homolog A [K14575]
ak6 (133451219): adenylate kinase [K18532; EC 2.7.4.3]

This pathway is Ribosome biogenesis in eukaryotes - Cololabis saira (Pacific saury).
KEGG pathway csai03008
Class: Genetic Information Processing > Translation
